Pathway: Base excision repair - Pantoea rwandensis
KEGG pathway kln03410
Organism: Pantoea rwandensis (Prokaryotes > Bacteria > Enterobacteria > Pantoea)
The steps and any description are KEGG's general ones. This genome's genes are matched to them by orthology.
Class: Genetic Information Processing > Replication and repair

Genes:
LH22_13625: endonuclease III [K10773; EC 3.2.2.-, 4.2.99.18]
LH22_07655: uracil-DNA glycosylase [K03648; EC 3.2.2.27]
LH22_06100: adenine glycosylase [K03575; EC 3.2.2.31]
LH22_02760: formamidopyrimidine-DNA glycosylase [K10563; EC 3.2.2.23, 4.2.99.18]
LH22_16635: endonuclease VIII [K05522; EC 3.2.2.-, 4.2.99.18]
LH22_16515: Ada [K13529; EC 3.2.2.21]
LH22_02100: DNA-3-methyladenine glycosidase [K01246; EC 3.2.2.20]
LH22_05300: formamidopyrimidine-DNA glycosylase [K03649; EC 3.2.2.28]
LH22_11660: exodeoxyribonuclease III [K01142; EC 3.1.11.2]
LH22_09270: endonuclease IV [K01151; EC 3.1.21.2]
LH22_02530: DNA polymerase I [K02335; EC 2.7.7.7]
LH22_06500: ssDNA exonuclease RecJ [K07462; EC 3.1.-.-]
ligB (LH22_02645): NAD-dependent DNA ligase LigB [K01972; EC 6.5.1.2]
ligA (LH22_08400): NAD-dependent DNA ligase LigA [K01972; EC 6.5.1.2]
